Chorismate biosynthesis in Micromonospora parathelypteridis

Class: Metabolic intermediate biosynthesis. Proteins placed by automatic annotation (unreviewed entries).

Sub-pathway: chorismate from D-erythrose 4-phosphate and phosphoenolpyruvate
Step 1 of 7: 3-deoxy-7-phosphoheptulonate synthase (EC 2.5.1.54). Genes: HNR20_001140 (A0A840VIZ8), HNR20_001658 (A0A840VJP7)
  D-erythrose 4-phosphate + phosphoenolpyruvate + H2O = 7-phospho-2-dehydro-3-deoxy-D-arabino-heptonate + phosphate [RHEA:14717]
Step 2 of 7: 3-dehydroquinate synthase (EC 4.2.3.4). Genes: aroB (HNR20_005030, A0A840VUX9)
  7-phospho-2-dehydro-3-deoxy-D-arabino-heptonate = 3-dehydroquinate + phosphate [RHEA:21968]
Step 3 of 7: 3-dehydroquinate dehydratase (EC 4.2.1.10). Genes: aroQ (HNR20_005031, A0A840VWZ4)
  3-dehydroquinate = 3-dehydroshikimate + H2O [RHEA:21096]
Step 4 of 7: shikimate dehydrogenase (NADP(+)) (EC 1.1.1.25). Genes: aroE (HNR20_005381, A0A840VY06)
  shikimate + NADP(+) = 3-dehydroshikimate + NADPH + H(+) [RHEA:17737]
Step 5 of 7: shikimate kinase (EC 2.7.1.71). Genes: aroK (HNR20_005027, A0A840VTK9)
  shikimate + ATP = 3-phosphoshikimate + ADP + H(+) [RHEA:13121]
Step 6 of 7: 3-phosphoshikimate 1-carboxyvinyltransferase (EC 2.5.1.19). Genes: aroA (HNR20_001865, A0A840VXM8)
  3-phosphoshikimate + phosphoenolpyruvate = 5-O-(1-carboxyvinyl)-3-phosphoshikimate + phosphate [RHEA:21256]
Step 7 of 7: chorismate synthase (EC 4.2.3.5). Genes: aroC (HNR20_005026, A0A840WBZ6)
  5-O-(1-carboxyvinyl)-3-phosphoshikimate = chorismate + phosphate [RHEA:21020]
